One subsystem of EMBL GEMs Flavobacterium granuli DSM 19729, a genome-scale metabolic model of Flavobacterium granuli DSM 19729: 11 reactions and 12 genes.
The model file names no subsystems; reactions are grouped by the subsystem or pathway that their identifiers have in BiGG, VMH, KEGG or MetaCyc, so a group may be only a fragment of its pathway.

1. Aspartate kinase, EC 2.7.2.4
   L-Aspartate + ATP <-> 4-Phospho-L-aspartate + ADP  (cytosol)
   Genes: WP_072937993.1 or WP_072942127.1

2. Aspartate-semialdehyde dehydrogenase, EC 1.2.1.11
   L-Aspartate 4-semialdehyde + NADP+ + Phosphate <-> 4-Phospho-L-aspartate + H+ + NADPH  (cytosol)
   Genes: WP_072945717.1

3. L-allo-threonine dehydrogenase, EC 1.1.1.381
   L-Allo-threonine + NADP+ <-> L-2-Amino-3-oxobutanoate + H+ + NADPH  (cytosol)
   Genes: WP_072941062.1

4. Homoserine dehydrogenase (NADPH), EC 1.1.1.3
   L-Homoserine + NADP+ <-> L-Aspartate 4-semialdehyde + H+ + NADPH  (cytosol)
   Genes: WP_072937993.1

5. Dihydrodipicolinate synthase
   L-Aspartate 4-semialdehyde + Pyruvate -> 2,3-Dihydrodipicolinate + H+ + 2 H2O  (cytosol)
   Genes: WP_072944682.1

6. Succinyl-diaminopimelate desuccinylase, EC 3.5.1.18
   H2O + N-Succinyl-LL-2,6-diaminoheptanedioate -> LL-2,6-Diaminoheptanedioate + Succinate  (cytosol)
   Genes: WP_072944823.1

7. Diaminopimelate epimerase, EC 5.1.1.7
   LL-2,6-Diaminoheptanedioate <-> Meso-2,6-Diaminoheptanedioate  (cytosol)
   Genes: WP_072939767.1

8. Diaminopimelate decarboxylase, EC 4.1.1.20
   Meso-2,6-Diaminoheptanedioate + H+ -> CO2 + L-Lysine  (cytosol)
   Genes: WP_072941085.1

9. Succinyldiaminopimelate transaminase, EC 2.6.1.17
   2-Oxoglutarate + N-Succinyl-LL-2,6-diaminoheptanedioate <-> L-Glutamate + N-Succinyl-2-L-amino-6-oxoheptanedioate  (cytosol)
   Genes: WP_072943745.1

10. Tetrahydrodipicolinate succinylase, EC 2.3.1.117
   H2O + Succinyl-CoA + 2,3,4,5-Tetrahydrodipicolinate -> CoA + N-Succinyl-2-L-amino-6-oxoheptanedioate  (cytosol)
   Genes: WP_072941477.1 or WP_072944302.1

11. Threonine synthase, EC 4.2.3.1
   H2O + O-Phospho-L-homoserine -> Phosphate + L-Threonine  (cytosol)
   Genes: WP_072939663.1

Subsystem: Threonine and Lysine Metabolism